Glycolysis / Gluconeogenesis in Aquimarina longa SW024
Subsystem of EMBL GEMs Aquimarina longa SW024, a genome-scale metabolic model of Aquimarina longa SW024. It holds 21 reactions and 27 genes.
The model file names no subsystems; reactions are grouped by the subsystem or pathway that their identifiers have in BiGG, VMH, KEGG or MetaCyc, so a group may be only a fragment of its pathway.

- D-Glycerate 2-phosphate ⇌ H2O + Phosphoenolpyruvate in the cytosol. Enolase (EC 4.2.1.11), encoded by WP_062061998.1.
- ADP + H+ + Phosphoenolpyruvate → ATP + Pyruvate in the cytosol. Pyruvate kinase (EC 2.7.1.40), encoded by WP_062053641.1 or WP_062053647.1.
- D-Glucose 1-phosphate + H2O → D-Glucose + Phosphate in the periplasm. Glucose-1-phosphatase (EC 3.1.3.10), encoded by WP_062058405.1.
- NAD+ + Dihydrolipolprotein → H+ + NADH + Lipoylprotein in the cytosol. Glycine-cleavage complex (EC 1.8.1.4), encoded by WP_062060408.1.
- GTP + Oxaloacetate → CO2 + GDP + Phosphoenolpyruvate in the cytosol. PEPCK re (EC 4.1.1.32), encoded by WP_062056775.1.
- D-Glycerate 2-phosphate ⇌ 3-Phospho-D-glycerate in the cytosol. Phosphoglycerate mutase (EC 5.4.2.12), encoded by WP_062056253.1 or WP_062062496.1.
- 3-Phospho-D-glycerate + ATP ⇌ 3-Phospho-D-glyceroyl phosphate + ADP in the cytosol. Phosphoglycerate kinase (EC 2.7.2.3), encoded by WP_062055072.1.
- Glyceraldehyde 3-phosphate + NAD+ + Phosphate ⇌ 3-Phospho-D-glyceroyl phosphate + H+ + NADH in the cytosol. Glyceraldehyde-3-phosphate dehydrogenase (EC 1.2.1.59), encoded by WP_062054202.1 or WP_062059986.1 or WP_062060354.1 or WP_062060560.1.
- 3-Phospho-D-glyceroyl phosphate + H+ + NADPH → Glyceraldehyde 3-phosphate + NADP+ + Phosphate in the cytosol. Glyceraldehyde-3-phosphate dehydrogenase (NAD(P)+) (phosphorylating) (EC 1.2.1.59), encoded by WP_062059986.1.
- D-Fructose 1,6-bisphosphate ⇌ Dihydroxyacetone phosphate + Glyceraldehyde 3-phosphate in the cytosol. Fructose-bisphosphate aldolase (EC 4.1.2.13), encoded by WP_062054204.1 or WP_062062408.1.
- Dihydroxyacetone phosphate ⇌ Glyceraldehyde 3-phosphate in the cytosol. Triose-phosphate isomerase (EC 5.3.1.1), encoded by WP_062055072.1 or WP_062061912.1.
- D-Fructose 1,6-bisphosphate + H2O → D-Fructose 6-phosphate + Phosphate in the cytosol. Fructose-bisphosphatase (EC 3.1.3.11), encoded by WP_062053740.1.
- ATP + D-Fructose 6-phosphate → ADP + D-Fructose 1,6-bisphosphate + H+ in the cytosol. Phosphofructokinase (EC 2.7.1.11), encoded by WP_062054431.1 or WP_062055605.1 or WP_062060356.1.
- D-Glucose 6-phosphate ⇌ D-Fructose 6-phosphate in the cytosol. Glucose-6-phosphate isomerase (EC 5.3.1.9), encoded by WP_062061271.1.
- D-Glucose 6-phosphate + H2O → D-Glucose + Phosphate in the cytosol. Glucose-6-phosphate phosphatase (EC 3.1.3.9), encoded by WP_062053991.1.
- ATP + D-Glucose → ADP + D-Glucose 6-phosphate + H+ in the cytosol. Hexokinase (D-glucose:ATP) (EC 2.7.1.2), encoded by WP_062059837.1.
- Glycogen → Branching glycogen in the cytosol. 1,4-alpha-glucan branching enzyme (glycogen -> bglycogen) (EC 2.4.1.18), encoded by WP_062058403.1.
- Branching glycogen → Glycogen in the cytosol. Glycogen debranching enzyme (bglycogen -> glycogen) (EC 2.4.1.18), no gene assigned.
- Glycogen + Phosphate → D-Glucose 1-phosphate in the cytosol. Glycogen phosphorylase, encoded by WP_062058403.1.
- ATP + D-Glucose 1-phosphate + H+ → ADPglucose + Diphosphate in the cytosol. Glucose-1-phosphate adenylyltransferase (EC 2.7.7.27), encoded by WP_062058405.1.
- ADPglucose → ADP + Glycogen + H+ in the cytosol. Glycogen synthase (ADPGlc) (EC 2.4.1.21), encoded by WP_062053925.1 or WP_062057664.1 or WP_062058408.1.